Clusters of the STRING functional association network
Organism: Bifidobacterium longum

Mostly uncharacterized, incl. Protein of unknown function (DUF3533), and Helix-turn-helix XRE-family like proteins: BL0028 (Probable DEAD box-like helicase); pip (Hypothetical protein with similarity to pip phage infection protein of); BL0138 (Hypothetical protein with similarity to pip phage infection protein of); BL0165 (COG family: Na+/melibiose symporter and related transporters); BL0250 (Hypothetical protein); BL0333 (Hypothetical protein with helix turn helix motif); BL0367 (Hypothetical protein with helix turn helix motif); BL0427 (COG family: predicted unusual protein kinase); BL0428 (Hypothetical protein); BL0429 (Possible cobyric acid synthase CobQ); BL0430 (Narrowly conserved hypothetical protein with Mur ligase domain); BL0432 (Hypothetical protein in upf0013); BL0445 (Hypothetical protein); BL0446 (Hypothetical membrane protein with similarity to phage infection prote); BL0447 (Hypothetical membrane protein with similarity to phage infection prote); BL0448 (COG family: transcriptional regulator); BL0501 (COG family: transcriptional regulator); BL0814 (Hypothetical protein); BL0839 (Hypothetical protein); BL0840 (Hypothetical protein); BL0899 (Hypothetical protein); BL0900 (Hypothetical protein); BL0901 (Probable ATP binding protein of ABC transporter); BL0902 (COG family: sensory transduction histidine kinases); BL0903 (COG family: response regulators consisting of a CheY-like receiver dom); BL0913 (Hypothetical protein with possible helix turn helix motif); BL0914 (Narrowly conserved hypothetical protein); BL0916 (Hypothetical protein); BL0917 (Hypothetical protein with possible helix turn helix motif); BL0918 (Hypothetical protein with probable serine/threonine-protein kinase dom); pap (Proline iminopeptidase); BL0929 (COG family: sensory transduction histidine kinases); BL0930 (COG family: response regulators consisting of a CheY-like receiver dom); BL0980 (Hypothetical protein); BL0981 (Hypothetical protein with helix turn helix motif); BL1172 (Hypothetical protein with similarity to HipA); BL1173 (Hypothetical protein with similarity to HipA); BL1269 (COG family: transcriptional regulator); BL1270 (Hypothetical transmembrane protein possibly involved in uptake or effl); BL1271 (COG family: transcriptional regulator); BL1351 (Hypothetical protein); BL1398 (Hypothetical protein with possible helix turn helix motif); BL1399 (Hypothetical protein); BL1443 (Hypothetical protein); BL1476 (COG family: uncharacterized protein related to capsule biosynthesis en); BL1539 (Hypothetical protein with gram positive cell wall anchoring domain)
Mixed, incl. Protein of unknown function (DUF3533), and Protein kinase activity: BL0028 (Probable DEAD box-like helicase); pip (Hypothetical protein with similarity to pip phage infection protein of); BL0138 (Hypothetical protein with similarity to pip phage infection protein of); BL0165 (COG family: Na+/melibiose symporter and related transporters); BL0250 (Hypothetical protein); BL0427 (COG family: predicted unusual protein kinase); BL0428 (Hypothetical protein); BL0429 (Possible cobyric acid synthase CobQ); BL0430 (Narrowly conserved hypothetical protein with Mur ligase domain); BL0432 (Hypothetical protein in upf0013); BL0445 (Hypothetical protein); BL0446 (Hypothetical membrane protein with similarity to phage infection prote); BL0447 (Hypothetical membrane protein with similarity to phage infection prote); BL0448 (COG family: transcriptional regulator); BL0501 (COG family: transcriptional regulator); BL0839 (Hypothetical protein); BL0840 (Hypothetical protein); BL0899 (Hypothetical protein); BL0900 (Hypothetical protein); BL0901 (Probable ATP binding protein of ABC transporter); BL0902 (COG family: sensory transduction histidine kinases); BL0903 (COG family: response regulators consisting of a CheY-like receiver dom); BL0914 (Narrowly conserved hypothetical protein); BL0916 (Hypothetical protein); BL0917 (Hypothetical protein with possible helix turn helix motif); BL0918 (Hypothetical protein with probable serine/threonine-protein kinase dom); pap (Proline iminopeptidase); BL0929 (COG family: sensory transduction histidine kinases); BL0930 (COG family: response regulators consisting of a CheY-like receiver dom); BL1351 (Hypothetical protein); BL1398 (Hypothetical protein with possible helix turn helix motif); BL1399 (Hypothetical protein); BL1443 (Hypothetical protein); BL1539 (Hypothetical protein with gram positive cell wall anchoring domain)
Mixed, incl. Protein of unknown function (DUF3533), and Signal transduction: pip (Hypothetical protein with similarity to pip phage infection protein of); BL0138 (Hypothetical protein with similarity to pip phage infection protein of); BL0165 (COG family: Na+/melibiose symporter and related transporters); BL0427 (COG family: predicted unusual protein kinase); BL0428 (Hypothetical protein); BL0429 (Possible cobyric acid synthase CobQ); BL0430 (Narrowly conserved hypothetical protein with Mur ligase domain); BL0432 (Hypothetical protein in upf0013); BL0446 (Hypothetical membrane protein with similarity to phage infection prote); BL0447 (Hypothetical membrane protein with similarity to phage infection prote); BL0448 (COG family: transcriptional regulator); BL0899 (Hypothetical protein); BL0900 (Hypothetical protein); BL0901 (Probable ATP binding protein of ABC transporter); BL0902 (COG family: sensory transduction histidine kinases); BL0903 (COG family: response regulators consisting of a CheY-like receiver dom); pap (Proline iminopeptidase); BL0929 (COG family: sensory transduction histidine kinases); BL0930 (COG family: response regulators consisting of a CheY-like receiver dom)
Mixed, incl. Histidine kinase, and ABC-2 family transporter protein: pip (Hypothetical protein with similarity to pip phage infection protein of); BL0138 (Hypothetical protein with similarity to pip phage infection protein of); BL0899 (Hypothetical protein); BL0900 (Hypothetical protein); BL0901 (Probable ATP binding protein of ABC transporter); BL0902 (COG family: sensory transduction histidine kinases); BL0903 (COG family: response regulators consisting of a CheY-like receiver dom); pap (Proline iminopeptidase); BL0929 (COG family: sensory transduction histidine kinases); BL0930 (COG family: response regulators consisting of a CheY-like receiver dom)
Mixed, incl. Histidine kinase, and ABC-2 family transporter protein: BL0899 (Hypothetical protein); BL0900 (Hypothetical protein); BL0901 (Probable ATP binding protein of ABC transporter); BL0902 (COG family: sensory transduction histidine kinases); BL0903 (COG family: response regulators consisting of a CheY-like receiver dom)
Carbon-nitrogen ligase activity on lipid II, and Cell surface: BL0427 (COG family: predicted unusual protein kinase); BL0428 (Hypothetical protein); BL0429 (Possible cobyric acid synthase CobQ); BL0430 (Narrowly conserved hypothetical protein with Mur ligase domain); BL0432 (Hypothetical protein in upf0013)
Mostly uncharacterized, incl. PIN domain, and Streptococcal pilin isopeptide linker superfamily: BL0028 (Probable DEAD box-like helicase); BL0250 (Hypothetical protein); BL0445 (Hypothetical protein); BL0501 (COG family: transcriptional regulator); BL0914 (Narrowly conserved hypothetical protein); BL0916 (Hypothetical protein); BL0917 (Hypothetical protein with possible helix turn helix motif); BL0918 (Hypothetical protein with probable serine/threonine-protein kinase dom); BL1351 (Hypothetical protein); BL1398 (Hypothetical protein with possible helix turn helix motif); BL1399 (Hypothetical protein); BL1443 (Hypothetical protein); BL1539 (Hypothetical protein with gram positive cell wall anchoring domain)
Mixed, incl. Streptococcal pilin isopeptide linker superfamily, and Protein of unknown function DUF4012: BL0028 (Probable DEAD box-like helicase); BL0250 (Hypothetical protein); BL0445 (Hypothetical protein); BL1351 (Hypothetical protein); BL1443 (Hypothetical protein); BL1539 (Hypothetical protein with gram positive cell wall anchoring domain)
Mixed, incl. Cro/C1-type helix-turn-helix domain, and HipA-like, C-terminal: BL0333 (Hypothetical protein with helix turn helix motif); BL0367 (Hypothetical protein with helix turn helix motif); BL0814 (Hypothetical protein); BL0913 (Hypothetical protein with possible helix turn helix motif); BL0980 (Hypothetical protein); BL0981 (Hypothetical protein with helix turn helix motif); BL1172 (Hypothetical protein with similarity to HipA); BL1173 (Hypothetical protein with similarity to HipA); BL1269 (COG family: transcriptional regulator); BL1270 (Hypothetical transmembrane protein possibly involved in uptake or effl); BL1271 (COG family: transcriptional regulator); BL1476 (COG family: uncharacterized protein related to capsule biosynthesis en)
Mixed, incl. Bacterial regulatory helix-turn-helix protein, lysR family, and Helix-turn-helix XRE-family like proteins: BL0814 (Hypothetical protein); BL0980 (Hypothetical protein); BL0981 (Hypothetical protein with helix turn helix motif); BL1269 (COG family: transcriptional regulator); BL1270 (Hypothetical transmembrane protein possibly involved in uptake or effl); BL1271 (COG family: transcriptional regulator)
HipA-like, C-terminal, and HipA N-terminal domain: BL0333 (Hypothetical protein with helix turn helix motif); BL0913 (Hypothetical protein with possible helix turn helix motif); BL1172 (Hypothetical protein with similarity to HipA); BL1173 (Hypothetical protein with similarity to HipA); BL1476 (COG family: uncharacterized protein related to capsule biosynthesis en)
Mixed, incl. Mbeg1-like, and Vitamin transport: BL0042 (Narrowly conserved hypothetical protein in upf 0044); BL0044 (Narrowly conserved hypothetical protein); BL0336 (Hypothetical protein); BL0337 (COG family: transcriptional regulator); ansB (Aspartase); BL0339 (Hypothetical protein in upf0003); BL0523 (Possible xylosidase or glucosidase); BL0787 (Narrowly conserved hypothetical protein); BL1053 (Hypothetical protein in metal-dependent hydrolase family); BL1142 (L-asparaginase precursor); BL1444 (Widely conserved hypothetical transmembrane protein with duf6); BL1445 (Narrowly conserved hypothetical protein)
Mixed, incl. Mbeg1-like, and Lyase: BL0336 (Hypothetical protein); BL0337 (COG family: transcriptional regulator); ansB (Aspartase); BL0339 (Hypothetical protein in upf0003); BL1142 (L-asparaginase precursor)
ATP synthesis: atpC (AtpC); atpD (ATP synthase beta chain); atpG (ATP synthase gamma chain); atpA (ATP synthase alpha chain); atpH (ATP synthase delta chain); atpF (Protein with similarity to ATP synthase B chain); atpE (ATP synthase C chain); atpB (ATP synthase A chain)
Mixed, incl. Sigma factor, and Fimbrial isopeptide formation D2 domain: BL1355 (Acetyltransf_6 domain-containing protein); sigH (Sigma-24); BL1358 (Hypothetical protein); BL1488 (Hypothetical protein); BL1489 (Hypothetical protein with limited similarity to PrgB aggregation subst); BL1490 (Hypothetical protein); BL1491 (Hypothetical protein)
Mixed, incl. Sulfatase, and Alpha/beta hydrolase fold: BL0061 (COG family: transcriptional regulator); BL0062 (Protein similar to YcbI of B. subtilis); BL0203 (Hypothetical protein involved in polysaccharide biosynthesis); BL0218 (Fragment of S. mutans orf7); BL1109 (Possible carboxylesterase or lipase); BL1110 (Hypothetical protein); BL1125 (Hypothetical protein with similarity to orf7 exopolysaccharide biosynt); BL1140 (Possible transport protein)
Amino acid permease/ SLC12A domain, and Major facilitator superfamily domain: aroP (Aromatic amino acid transport protein AroP); BL0153 (COG family: transcriptional regulator); aapA (Amino acid permease); BL0332 (Narrowly conserved hypothetical protein); BL0611 (Hypothetical protein); BL0613 (Probable integral membrane transporter); BL0713 (Hypothetical protein); BL0714 (Branched-chain amino acid transport system carrier protein); BL0758 (COG family: amino acid transporters); BL0759 (Hypothetical membrane protein with unknown function)
Amino acid permease/ SLC12A domain, and DNA-binding HTH domain, TetR-type: aroP (Aromatic amino acid transport protein AroP); BL0153 (COG family: transcriptional regulator); aapA (Amino acid permease); BL0758 (COG family: amino acid transporters); BL0759 (Hypothetical membrane protein with unknown function)
Mostly uncharacterized, incl. AAA domain, and Potassium transport: kup2 (Kup system potassium uptake protein); BL0760 (Hypothetical membrane protein with unknown function); BL0761 (Hypothetical protein); BL0762 (Narrowly conserved hypothetical protein); BL0764 (Narrowly conserved hypothetical protein); BL0766 (Hypothetical protein with acyl transferase domain); BL0773 (Hypothetical protein); BL0774 (MutT-like protein); BL0777 (Hypothetical membrane protein with possible transport function); hutM (Histidine permease); BL0850 (Conserved hypothetical transmembrane protein with unknown function); BL0854 (Hypothetical protein); BL0855 (Hypothetical protein); BL1094 (Hypothetical protein); BL1095 (Possible atypical LysR-type transcriptional regulator); BL1096 (Hypothetical protein); BL1101 (Hypothetical protein); BL1242 (Hypothetical protein); BL1243 (Hypothetical protein with possible RecF domain)
Mostly uncharacterized, incl. PUA-like superfamily, and Amino acid permease, conserved site: BL0760 (Hypothetical membrane protein with unknown function); BL0761 (Hypothetical protein); BL0762 (Narrowly conserved hypothetical protein); BL0764 (Narrowly conserved hypothetical protein); BL0766 (Hypothetical protein with acyl transferase domain); BL0773 (Hypothetical protein); BL0774 (MutT-like protein); BL0777 (Hypothetical membrane protein with possible transport function); hutM (Histidine permease); BL1094 (Hypothetical protein); BL1095 (Possible atypical LysR-type transcriptional regulator); BL1096 (Hypothetical protein); BL1101 (Hypothetical protein)
Mixed, incl. LysR, substrate-binding, and Signal: BL0760 (Hypothetical membrane protein with unknown function); BL1094 (Hypothetical protein); BL1095 (Possible atypical LysR-type transcriptional regulator); BL1096 (Hypothetical protein); BL1101 (Hypothetical protein)
Mixed, incl. AAA domain, and Alpha/Beta hydrolase fold: BL0850 (Conserved hypothetical transmembrane protein with unknown function); BL0854 (Hypothetical protein); BL0855 (Hypothetical protein); BL1242 (Hypothetical protein); BL1243 (Hypothetical protein with possible RecF domain)
Mixed, incl. Xenobiotic transport, and Winged helix DNA-binding domain superfamily: BL0081 (Conserved hypothetical protein in upf0074); BL0082 (Hypothetical protein); BL0083 (Hypothetical protein); BL0289 (COG family: predicted transcriptional regulators); BL0457 (Narrowly conserved hypothetical protein); BL0458 (Narrowly conserved hypothetical protein with duf24); BL0459 (Hypothetical protein); BL0460 (COG family: transcriptional regulator); BL0841 (Hypothetical protein); BL0842 (Widely conserved hypothetical transmembrane protein with duf013); BL0844 (Conserved hypothetical transmembrane protein with unknown function); lacA (Thiogalactoside acetyltransferase); BL1081 (COG family: endonuclease III related proteins); BL1082 (Conserved hypothetical transmembrane protein in upf0013); BL1086 (Hypothetical protein); BL1087 (COG family: transcriptional regulators); BL1088 (COG family: predicted transcriptional regulators); BL1405 (Conserved hypothetical protein with MutT type domain); BL1406 (Possible integral membrane protein with duf6); BL1622 (Hypothetical protein); rnh (Ribonuclease H); BL1625 (Hypothetical protein); BL1627 (Hypothetical protein in upf0074); BL1628 (Narrowly conserved hypothetical protein); alzD (AlzD); BL1669 (Narrowly conserved hypothetical protein); BL1697 (Hypothetical protein); BL1698 (COG family: transcriptional regulators); BL1699 (Hypothetical transmembrane protein possibly involved in efflux transpo); fms (Polypeptide deformylase)
Mixed, incl. Winged helix DNA-binding domain superfamily, and MerR-type HTH domain: BL0081 (Conserved hypothetical protein in upf0074); BL0082 (Hypothetical protein); BL0083 (Hypothetical protein); BL0289 (COG family: predicted transcriptional regulators); BL0457 (Narrowly conserved hypothetical protein); BL0458 (Narrowly conserved hypothetical protein with duf24); BL0459 (Hypothetical protein); BL0460 (COG family: transcriptional regulator); BL1086 (Hypothetical protein); BL1087 (COG family: transcriptional regulators); BL1088 (COG family: predicted transcriptional regulators); BL1405 (Conserved hypothetical protein with MutT type domain); BL1406 (Possible integral membrane protein with duf6); BL1622 (Hypothetical protein); rnh (Ribonuclease H); BL1625 (Hypothetical protein); BL1627 (Hypothetical protein in upf0074); BL1628 (Narrowly conserved hypothetical protein); alzD (AlzD); BL1669 (Narrowly conserved hypothetical protein); BL1697 (Hypothetical protein); BL1698 (COG family: transcriptional regulators); BL1699 (Hypothetical transmembrane protein possibly involved in efflux transpo); fms (Polypeptide deformylase)
Mixed, incl. MerR-type HTH domain, and MarR-type HTH domain: BL0081 (Conserved hypothetical protein in upf0074); BL0082 (Hypothetical protein); BL0083 (Hypothetical protein); BL0289 (COG family: predicted transcriptional regulators); BL0457 (Narrowly conserved hypothetical protein); BL0458 (Narrowly conserved hypothetical protein with duf24); BL0459 (Hypothetical protein); BL0460 (COG family: transcriptional regulator); BL1086 (Hypothetical protein); BL1087 (COG family: transcriptional regulators); BL1088 (COG family: predicted transcriptional regulators); alzD (AlzD); BL1669 (Narrowly conserved hypothetical protein); BL1697 (Hypothetical protein); BL1698 (COG family: transcriptional regulators); BL1699 (Hypothetical transmembrane protein possibly involved in efflux transpo); fms (Polypeptide deformylase)
Mixed, incl. MerR-type HTH domain, and MarR-type HTH domain: BL0289 (COG family: predicted transcriptional regulators); BL0459 (Hypothetical protein); BL0460 (COG family: transcriptional regulator); BL1086 (Hypothetical protein); BL1087 (COG family: transcriptional regulators); BL1088 (COG family: predicted transcriptional regulators); alzD (AlzD); BL1669 (Narrowly conserved hypothetical protein); BL1697 (Hypothetical protein); BL1698 (COG family: transcriptional regulators); BL1699 (Hypothetical transmembrane protein possibly involved in efflux transpo); fms (Polypeptide deformylase)
Mixed, incl. MerR-type HTH domain, and Flavoprotein-like superfamily: BL0289 (COG family: predicted transcriptional regulators); BL0459 (Hypothetical protein); BL0460 (COG family: transcriptional regulator); BL1086 (Hypothetical protein); BL1087 (COG family: transcriptional regulators); BL1088 (COG family: predicted transcriptional regulators)
Mixed, incl. Transcription regulator Rrf2, and O-acetylhomoserine/O-acetylserine sulfhydrylase: BL0081 (Conserved hypothetical protein in upf0074); BL0082 (Hypothetical protein); BL0083 (Hypothetical protein); BL0457 (Narrowly conserved hypothetical protein); BL0458 (Narrowly conserved hypothetical protein with duf24)
Mixed, incl. Transcription regulator Rrf2, and RNA-DNA hybrid ribonuclease activity: BL1622 (Hypothetical protein); rnh (Ribonuclease H); BL1625 (Hypothetical protein); BL1627 (Hypothetical protein in upf0074); BL1628 (Narrowly conserved hypothetical protein)
Xenobiotic transport, and Maltose acetyltransferase: BL0841 (Hypothetical protein); BL0842 (Widely conserved hypothetical transmembrane protein with duf013); BL0844 (Conserved hypothetical transmembrane protein with unknown function); lacA (Thiogalactoside acetyltransferase); BL1081 (COG family: endonuclease III related proteins); BL1082 (Conserved hypothetical transmembrane protein in upf0013)
Binding-protein-dependent transport system inner membrane component, and Bacterial extracellular solute-binding protein: BL0055 (Sugar permease of ABC transporter system); BL0141 (Possible solute binding protein of ABC transporter); BL0143 (Permease of ABC transporter possibly for oligosaccharides); BL0144 (Permease of ABC transporter possibly for oligosaccharides); BL0188 (Solute binding protein of ABC transporter system); BL0189 (COG family: ABC-type sugar transport systems, permease components); BL0190 (Sugar permease of ABC transporter system); bgaB (Lactase); BL0260 (Sugar transport system permease protein); BL0261 (COG family: ABC-type sugar transport systems, permease components); BL0262 (Solute binding protein of ABC transporter system); BL0422 (Narrowly conserved hypothetical protein); BL0423 (Sugar permease of ABC transporter system); BL0424 (COG family: ABC-type sugar transport systems, permease components); BL0425 (Solute binding protein of ABC transporter system); BL0524 (Possible permease protein of ABC transporter system); msiK (ATP binding protein of ABC transporter for sugars); lacZ (LacZ); BL1163 (Probable solute binding protein of ABC transporter system for sugars); BL1164 (Probable solute binding protein of ABC transporter system for sugars); BL1165 (Probable solute binding protein of ABC transporter system for sugars); bga (Lactase); BL1169 (Probable permease of ABC transporter system for sugars); BL1170 (Probable permease of ABC transporter system for sugars); BL1327 (Alpha-mannosidase); BL1328 (Alpha-mannosidase); BL1329 (Alpha-mannosidase); BL1330 (Probable solute-binding protein of ABC transporter system); BL1331 (COG family: ABC-type sugar transport systems, permease components); BL1332 (Probable sugar permease of ABC transporter system); BL1333 (Narrowly conserved hypothetical protein); BL1334 (Probable pentosidase or hexosidase); BL1335 (Probable endo-beta-N-acetylglucosaminidase); BL1359 (Hypothetical protein with possible aldose-1-epimerase domain); aga (Alpha-galactosidase); msmE (Sugar binding protein of ABC transporter system); msmF (MsmF); msmG (Sugar permease of ABC transporter system); BL1638 (Solute binding protein of ABC transporter for sugars); BL1639 (Permease of ABC transporter for sugars); BL1640 (Permease of ABC transporter for sugars); BL1775 (COG family: beta-galactosidase/beta-glucuronidase)
Binding-protein-dependent transport system inner membrane component, and Bacterial extracellular solute-binding protein: BL0055 (Sugar permease of ABC transporter system); BL0141 (Possible solute binding protein of ABC transporter); BL0143 (Permease of ABC transporter possibly for oligosaccharides); BL0144 (Permease of ABC transporter possibly for oligosaccharides); BL0188 (Solute binding protein of ABC transporter system); BL0189 (COG family: ABC-type sugar transport systems, permease components); BL0190 (Sugar permease of ABC transporter system); BL0260 (Sugar transport system permease protein); BL0261 (COG family: ABC-type sugar transport systems, permease components); BL0262 (Solute binding protein of ABC transporter system); BL0422 (Narrowly conserved hypothetical protein); BL0423 (Sugar permease of ABC transporter system); BL0424 (COG family: ABC-type sugar transport systems, permease components); BL0425 (Solute binding protein of ABC transporter system); BL0524 (Possible permease protein of ABC transporter system); msiK (ATP binding protein of ABC transporter for sugars); BL1163 (Probable solute binding protein of ABC transporter system for sugars); BL1164 (Probable solute binding protein of ABC transporter system for sugars); BL1165 (Probable solute binding protein of ABC transporter system for sugars); BL1169 (Probable permease of ABC transporter system for sugars); BL1170 (Probable permease of ABC transporter system for sugars); BL1327 (Alpha-mannosidase); BL1328 (Alpha-mannosidase); BL1329 (Alpha-mannosidase); BL1330 (Probable solute-binding protein of ABC transporter system); BL1331 (COG family: ABC-type sugar transport systems, permease components); BL1332 (Probable sugar permease of ABC transporter system); BL1333 (Narrowly conserved hypothetical protein); BL1334 (Probable pentosidase or hexosidase); BL1335 (Probable endo-beta-N-acetylglucosaminidase); msmE (Sugar binding protein of ABC transporter system); msmF (MsmF); msmG (Sugar permease of ABC transporter system); BL1638 (Solute binding protein of ABC transporter for sugars); BL1639 (Permease of ABC transporter for sugars); BL1640 (Permease of ABC transporter for sugars)
